Rubinstein-Taybi syndrome 1
Organism: Bos taurus. WikiPathways WP5367.
This pathway was inferred from Homo sapiens pathway WP5367.gpml (WP5367_r129307) with a 92.0% conversion rate.
Classified as: genetic disease; Rubinstein-Taybi syndrome; disease pathway

Rubinstein-Taybi syndrome is a rare disease caused by a pathogenic version of the CREBBP and/or EP300 genes.

Steps of the pathway (the order is not curated; it follows the arrows of the diagram):
1. CREBBP stimulates ALX1
2. CREBBP leads to CLOCK (PMID 14645221)
3. CREBBP binds CREB1 {P}
4. CREBBP leads to Acetylates histones (PMID 24616510)
5. CREBBP binds SMAD4
6. CREB1 {P} is converted to Enhances transcriptional activity towards cAMP responsive genes
7. SMAD4 is converted to [TGF-beta signaling pathway]
8. (FOXO1, PCNA, DDX21, IRF2, NCOA3, FBL, POLR1E, MAFG) leads to (PCNA {A}, FOXO1 {A}, POLR1E {A}, NCOA3 {A}, MAFG {A}, IRF2 {A}, FBL {A}, DDX21 {A}) (catalysed by CREBBP; PMID 10490106, 11154691, 12738767, 12929931, 9707565, 24207024, 28790157, 30540930, 35675826)
9. DDX21 {A} inhibits DDX21 helicase activity (PMID 28790157)
10. FBL {A} inhibits Methylation of Gln-105 on H2A (PMID 30540930)
11. POLR1E {A} inhibits Association of RNA polymerase I with the rDNA promotor region (PMID 24207024)
12. PCNA {A} leads to Removal of chromatin-bound PCNA and degradation during NER (PMID 24939902)

Gene products (15): NPAS2, FOXO1, PCNA, DDX21, SMAD4, BMAL1, IRF2, CREBBP, NCOA3, FBL, CREB1, CLOCK, POLR1E, MAFG, ALX1

Linked pathways: TGF-beta signaling pathway
Diagram labels: LEGEND; Coactivator; Transcriptional coactivater; Conversion; Stimulation; Catalysis; Binding; Inhibition; Phosphorylated; Acetylated
References:
- Masumi A et al. (2003) Interferon regulatory factor-2 regulates cell growth through its acetylation. J Biol Chem. PMID 12738767
- Cazzalini O et al. (2014) CBP and p300 acetylate PCNA to link its degradation with nucleotide excision repair synthesis. Nucleic Acids Res. PMID 24939902
- Hung HL et al. (2001) Stimulation of NF-E2 DNA binding by CREB-binding protein (CBP)-mediated acetylation. J Biol Chem. PMID 11154691
- . PMID 30540930
- . PMID 35675826
- Chen S et al. (2013) Repression of RNA polymerase I upon stress is caused by inhibition of RNA-dependent deacetylation of PAF53 by SIRT7. Mol Cell. PMID 24207024
- Curtis AM et al. (2004) Histone acetyltransferase-dependent chromatin remodeling and the vascular clock. J Biol Chem. PMID 14645221
- Das C et al. (2014) Binding of the histone chaperone ASF1 to the CBP bromodomain promotes histone acetylation. Proc Natl Acad Sci U S A. PMID 24616510
- Chen H et al. (1999) Regulation of hormone-induced histone hyperacetylation and gene activation via acetylation of an acetylase. Cell. PMID 10490106
- . PMID 12929931
- . PMID 9707565
- . PMID 28790157